One subsystem of EMBL GEMs Gordonia shandongensis DSM 45094, a genome-scale metabolic model of Gordonia shandongensis DSM 45094: 70 reactions and 44 genes.
The model file names no subsystems; reactions are grouped by the subsystem or pathway that their identifiers have in BiGG, VMH, KEGG or MetaCyc, so a group may be only a fragment of its pathway.

reaction | equation | compartment | EC | gene rule | PMID
3-hydroxycinnamate hydroxylase | 3-hydroxycinnamic acid + H+ + NADH + O2 → 2,3-dihydroxicinnamic acid + H2O + NAD+ | cytosol | 1.14.13.127 | - | -
2,3-dihydroxycinnamate 1,2-dioxygenase | 2,3-dihydroxicinnamic acid + O2 → H+ + 2-hydroxy-6-ketononatrienedioate | cytosol | 1.13.11.16 | - | -
2-hydroxy-6-ketononotrienedioate hydrolase | H2O + 2-hydroxy-6-ketononatrienedioate → Fumarate + H+ + 2-Oxopent-4-enoate | cytosol | 3.7.1.14 | WP_026918207.1 | -
2-oxopent-4-enoate hydratase | H2O + 2-Oxopent-4-enoate → 4-Hydroxy-2-oxopentanoate | cytosol | 4.2.1.80 | WP_084638161.1 | -
4-hydroxy-2-oxopentanoate aldolase | 4-Hydroxy-2-oxopentanoate → Acetaldehyde + Pyruvate | cytosol | 4.1.3.39 | WP_026918996.1 | -
Aldehyde dehydrogenase (acetaldehyde, NAD) | Acetaldehyde + H2O + NAD+ → Acetate + 2 H+ + NADH | cytosol | 1.2.1.5 | WP_026917300.1 or WP_026918374.1 or WP_026919515.1 | -
Aldehyde dehydrogenase (acetaldehyde, NADP) | Acetaldehyde + H2O + NADP+ → Acetate + 2 H+ + NADPH | cytosol | 1.2.1.5 | WP_026919515.1 | -
Methylisocitrate lyase | Methylisocitrate ⇌ Pyruvate + Succinate | cytosol | 4.1.3.30 | WP_026918643.1 | -
5-dehydro-D-gluconate reductase | 5-Dehydro-D-gluconate + H+ + NADPH ⇌ D-Gluconate + NADP+ | cytosol | 1.1.1.69 | WP_026919711.1 | -
Gluconokinase | ATP + D-Gluconate → 6-Phospho-D-gluconate + ADP + H+ | cytosol | 2.7.1.12 | - | -
N-Acetylneuraminate lyase | N-Acetylneuraminate → N-Acetyl-D-mannosamine + Pyruvate | cytosol | 4.1.3.3 | - | -
N-acetyl-D-mannosamine kinase | N-Acetyl-D-mannosamine + ATP → N-Acetyl-D-mannosamine 6-phosphate + ADP + H+ | cytosol | 2.7.1.60 | - | -
N-acetylmannosamine 6-phosphate epimerase | N-Acetyl-D-mannosamine 6-phosphate ⇌ N-Acetyl-D-glucosamine 6-phosphate | cytosol | 5.1.3.9 | - | -
N-acetylglucosamine-6-phosphate deacetylase | N-Acetyl-D-glucosamine 6-phosphate + H2O → Acetate + D-Glucosamine 6-phosphate | cytosol | 3.5.1.25 | WP_026917953.1 | -
Alcohol dehydrogenase (glycerol) | D-Glyceraldehyde + H+ + NADH ⇌ Glycerol + NAD+ | cytosol | 1.1.1.72 | WP_026917301.1 or WP_026917575.1 | -
Glycerol kinase | ATP + Glycerol → ADP + Glycerol 3-phosphate + H+ | cytosol | 2.7.1.30 | WP_026919229.1 | -
Glycerol-3-phosphatase | Glycerol 3-phosphate + H2O → Glycerol + Phosphate | cytosol | 3.1.3.21 | WP_051198488.1 | -
Aldehyde dehydrogenase (phenylacetaldehyde, NAD) | H2O + NAD+ + Phenylacetaldehyde ⇌ 2 H+ + NADH + Phenylacetic acid | cytosol | 1.2.1.5 | WP_035719291.1 | -
Aldehyde dehydrogenase (propanal, NADP) | H2O + NADP+ + Propanal → 2 H+ + NADPH + Propionate (n-C3:0) | cytosol | - | WP_026919515.1 | -
Aldehyde dehydrogenase (butanal, NAD) | Butanal + H2O + NAD+ → Butyrate (n-C4:0) + 2 H+ + NADH | cytosol | - | WP_026917300.1 | -
Butyraldehyde:ferredoxin oxidoreductase | Butanal + H2O + Ferredoxin (oxidized form 4:2) ⇌ Butyrate (n-C4:0) + 3 H+ + Ferredoxin (reduced form 4:2) | cytosol | - | - | -
Pyruvate synthase | 2-Oxobutanoate + CoA + Ferredoxin (oxidized form 4:2) ⇌ CO2 + H+ + Propanoyl-CoA + Ferredoxin (reduced form 4:2) | cytosol | - | - | -
3-methyl-2-oxopentanoate dehydrogenase (ferredoxin) | (S)-3-Methyl-2-oxopentanoate + CoA + Ferredoxin (oxidized form 4:2) ⇌ CO2 + H+ + 2-Methylbutanoyl-CoA + Ferredoxin (reduced form 4:2) | cytosol | - | - | -
2-methylcitrate synthase | H2O + Oxaloacetate + Propanoyl-CoA → 2-Methylcitrate + CoA + H+ | cytosol | 2.3.3.5 | - | -
2-methylcitrate dehydratase | 2-Methylcitrate → Cis-2-Methylaconitate + H2O | cytosol | 4.2.1.79 | WP_026918642.1 | -
2-methylisocitrate dehydratase | Cis-2-Methylaconitate + H2O ⇌ Methylisocitrate | cytosol | 4.2.1.99 | - | -
2,4-dihydroxyhept-2-ene-1,7-dioic acid aldolase | 2,4-Dihydroxyhept-2-enedioate → Pyruvate + Succinic semialdehyde | cytosol | 4.1.2.52 | - | -
D(-)-tartrate dehydratase | D-tartrate → H2O + Oxaloacetate | cytosol | 4.2.1.81 | WP_026919372.1 | -
Formyl-CoA Transferase | Formyl-CoA + Oxalate ⇌ Formate + Oxalyl-CoA | cytosol | 2.8.3.16 | WP_026919522.1 | -
Galactokinase | ATP + D-Galactose ⇌ ADP + Alpha-D-Galactose 1-phosphate + H+ | cytosol | 2.7.1.6 | WP_026919380.1 | -
UDPglucose--hexose-1-phosphate uridylyltransferase | Alpha-D-Galactose 1-phosphate + UDPglucose ⇌ D-Glucose 1-phosphate + UDPgalactose | cytosol | 2.7.7.12 | - | -
Maltodextrin phosphorylase (maltopentaose) | Maltopentaose + Phosphate ⇌ D-Glucose 1-phosphate + Maltotetraose | cytosol | 2.4.1.1 | - | -
Maltodextrin phosphorylase (maltohexaose) | Maltohexaose + Phosphate ⇌ D-Glucose 1-phosphate + Maltopentaose | cytosol | 2.4.1.1 | - | -
Maltodextrin phosphorylase (maltoheptaose) | Maltoheptaose + Phosphate ⇌ D-Glucose 1-phosphate + Maltohexaose | cytosol | 2.4.1.1 | - | -
Phosphoglucomutase | D-Glucose 1-phosphate ⇌ D-Glucose 6-phosphate | cytosol | 5.4.2.5 | WP_026918416.1 | -
Alpha,alpha-trehalose-phosphate synthase (UDP-forming) | D-Glucose 6-phosphate + UDPglucose → H+ + Alpha,alpha'-Trehalose 6-phosphate + UDP | cytosol | 2.4.1.15 | WP_026919066.1 | -
Trehalose-phosphatase | H2O + Alpha,alpha'-Trehalose 6-phosphate → Phosphate + Trehalose | cytosol | 3.1.3.12 | WP_026919067.1 and WP_051198596.1 | -
Alpha,alpha-trehalase | H2O + Trehalose → 2 D-Glucose | cytosol | 3.2.1.28 | - | -
Maltodextrin glucosidase (maltotetraose) | H2O + Maltotetraose → D-Glucose + Maltotriose | cytosol | - | - | -
Maltodextrin glucosidase (maltotriose) | H2O + Maltotriose → D-Glucose + Maltose | cytosol | 3.2.1.20 | - | -
UDPglucose 4-epimerase | UDPglucose ⇌ UDPgalactose | cytosol | 5.1.3.2 | WP_026917407.1 or WP_026919808.1 or WP_035718889.1 | -
B-galactosidase | H2O + Lactose → D-Galactose + D-Glucose | periplasm | 3.2.1.23 | - | -
Lactaldehyde dehydrogenase | H2O + L-Lactaldehyde + NAD+ → 2 H+ + L-Lactate + NADH | cytosol | 1.2.1.22 | WP_026917300.1 or WP_026917301.1 or WP_026918374.1 or WP_026919515.1 | -
Lacaldehyde reductase (S-propane-1,2-diol forming) | H+ + L-Lactaldehyde + NADH ⇌ (S)-Propane-1,2-diol + NAD+ | cytosol | 1.1.1.77 | - | -
Malate decarboxylating oxidoreductase (decarboxylating) | D-Malate + NAD+ → CO2 + NADH + Pyruvate | cytosol | 1.1.1.83 | WP_051198676.1 | -
Methylmalonyl-CoA mutase | Succinyl-CoA → (R)-Methylmalonyl-CoA | cytosol | 5.4.99.2 | WP_026917905.1 and WP_026917906.1 | -
Methylmalonyl-CoA epimerase | (R)-Methylmalonyl-CoA ⇌ (S)-Methylmalonyl-CoA | cytosol | 5.1.99.1 | WP_026917271.1 or WP_026918805.1 | -
Methylmalonyl-CoA decarboxylase | H+ + (S)-Methylmalonyl-CoA → CO2 + Propanoyl-CoA | cytosol | 4.1.1.9 | - | -
Ring 1,2-phenylacetyl-CoA epoxidase (NADPH) | H+ + NADPH + O2 + Phenylacetyl-CoA → H2O + NADP+ + Ring 1,2-epoxyphenylacetyl-CoA | cytosol | - | - | -
Ring 1,2-epoxyphenylacetyl-CoA isomerase (oxepin-CoA forming) | Ring 1,2-epoxyphenylacetyl-CoA ⇌ 2-oxepin-2(3H)-ylideneacetyl-CoA | cytosol | - | WP_026919235.1 | -
Oxepin-CoA hydrolase/ 3-oxo-5,6-dehydrosuberyl-CoA semialdehyde dehydrogenase (NADP+) | 2-oxepin-2(3H)-ylideneacetyl-CoA + 2 H2O + NADP+ → 3-oxo-5,6-dehydrosuberyl-CoA + 2 H+ + NADPH | cytosol | - | WP_026919713.1 | -
3-oxo-5,6-dehydrosuberyl-CoA thiolase | 3-oxo-5,6-dehydrosuberyl-CoA + CoA → 2,3-dehydroadipyl-CoA + Acetyl-CoA | cytosol | 2.3.1.223 | WP_026919235.1 and WP_026919389.1 | -
2,3-dehydroadipyl-CoA hydratase | 2,3-dehydroadipyl-CoA + H2O ⇌ (3S)-3-Hydroxyadipyl-CoA | cytosol | 4.2.1.17 | WP_026917476.1 | -
3-hydroxyadipyl-CoA dehydrogenase (NAD+) | (3S)-3-Hydroxyadipyl-CoA + NAD+ ⇌ H+ + NADH + 3-Oxoadipyl-CoA | cytosol | 1.1.1.35 | WP_035720334.1 | -
Phosphoglycolate phosphatase | 2-Phosphoglycolate + H2O → Glycolate + Phosphate | cytosol | 3.1.3.18 | WP_026918654.1 or WP_051198268.1 | -
Glycolate oxidase | Glycolate + Ubiquinone-8 → Glyoxylate + Ubiquinol-8 | cytosol | - | WP_026918608.1 | -
Glycolate oxidase | Glycolate + Menaquinone 8 → Glyoxylate + Menaquinol 8 | cytosol | - | WP_026918608.1 | -
Glycolate oxidase | 2-Demethylmenaquinone 8 + Glycolate → 2-Demethylmenaquinol 8 + Glyoxylate | cytosol | - | WP_026918608.1 | -
Phosphomannomutase | D-Mannose 1-phosphate ⇌ D-Mannose 6-phosphate | cytosol | 5.4.2.8 | WP_026919402.1 or WP_035720205.1 | -
Mannose-6-phosphate isomerase | D-Mannose 6-phosphate ⇌ D-Fructose 6-phosphate | cytosol | 5.3.1.8 | WP_026918313.1 | -
D-fructose 6-phosphate phosphatase | D-Fructose 6-phosphate + H2O → D-Fructose + Phosphate | cytosol | - | WP_051198488.1 | -
Hexokinase (D-fructose:ATP) | ATP + D-Fructose → ADP + D-Fructose 6-phosphate + H+ | cytosol | 2.7.1.4 | - | -
Mannose 6-phosphate phosphatase | H2O + D-Mannose 6-phosphate → D-Mannose + Phosphate | cytosol | - | WP_026918054.1 or WP_051198488.1 | -
Hexokinase (D-mannose:ATP) | ATP + D-Mannose → ADP + H+ + D-Mannose 6-phosphate | cytosol | 2.7.1.7 | - | -
Phosphopentomutase | Alpha-D-Ribose 1-phosphate ⇌ Alpha-D-Ribose 5-phosphate | cytosol | 5.4.2, 5.4.2.2, 5.4.2.7 | - | -
Ribose 5-phosphate phosphatase | H2O + Alpha-D-Ribose 5-phosphate → Phosphate + D-Ribose | cytosol | - | WP_051198488.1 | -
Ribokinase | ATP + D-Ribose → ADP + H+ + Alpha-D-Ribose 5-phosphate | cytosol | 2.7.1.15 | - | -
Phosphopentomutase 2 (deoxyribose) | 2-Deoxy-D-ribose 1-phosphate ⇌ 2-Deoxy-D-ribose 5-phosphate | cytosol | 5.4.2.7 | - | -
Deoxyribose-phosphate aldolase | 2-Deoxy-D-ribose 5-phosphate → Acetaldehyde + Glyceraldehyde 3-phosphate | cytosol | 4.1.2.4 | WP_026919071.1 | -
Tartronate semialdehyde reductase | 2-Hydroxy-3-oxopropanoate + H+ + NADH ⇌ (R)-Glycerate + NAD+ | cytosol | 1.1.1.60 | WP_026917324.1 | -

Genes: WP_026919711.1, WP_026917953.1, WP_026917301.1, WP_026917575.1, WP_035719291.1, WP_026917300.1, WP_026918374.1, WP_026919515.1, WP_026917476.1, WP_026919071.1, WP_026919372.1, WP_051198488.1, WP_026919522.1, WP_026919380.1, WP_026918608.1, WP_026919229.1, WP_035720334.1, WP_026918207.1, WP_026918996.1, WP_051198676.1, WP_026918313.1, WP_026918642.1, WP_026918643.1, WP_026917271.1, WP_026918805.1, WP_026917905.1, WP_026917906.1, WP_026918054.1, WP_084638161.1, WP_026919713.1, WP_026919235.1, WP_026919389.1, WP_026918654.1, WP_051198268.1, WP_026918416.1, WP_026919402.1, WP_035720205.1, WP_026919067.1, WP_051198596.1, WP_026919066.1, WP_026917324.1, WP_026917407.1, WP_026919808.1, WP_035718889.1

Subsystem: Alternate Carbon Metabolism